A KEGG organism pathway
Organism: Halogeometricum borinquense (Prokaryotes > Archaea > Methanobacteriota > Halogeometricum)
Genes are placed on KEGG's reference pathway by orthology. The organism may not use every step.

## Reaction sequence 1 (genes listed for only part of it)
(1) Acetyl-CoA + Oxaloacetate <=> Citrate. Citrate + CoA <=> Acetyl-CoA + H2O + Oxaloacetate (R00351, EC 2.3.3.1, 2.3.3.5). Catalysed by citrate synthase: Hbor_34280; 2-methylcitrate synthase: Hbor_27300.
(2) Citrate <=> Isocitrate. Citrate <=> cis-Aconitate + H2O (R01325, EC 4.2.1.3). Catalysed by aconitate hydratase: Hbor_05490, Hbor_32160. Then: Isocitrate <=> cis-Aconitate + H2O (R01900, EC 4.2.1.3). Catalysed by aconitate hydratase: Hbor_05490, Hbor_32160. Alternatively: Citrate <=> Isocitrate (R01324, EC 4.2.1.3). Catalysed by aconitate hydratase: Hbor_05490, Hbor_32160.
(3) Isocitrate => 2-Oxoglutarate. Isocitrate + NADP+ <=> Oxalosuccinate + NADPH + H+ (R01899, EC 1.1.1.42). Catalysed by isocitrate dehydrogenase: Hbor_09930. Then: Oxalosuccinate <=> 2-Oxoglutarate + CO2 (R00268, EC 1.1.1.42). Catalysed by isocitrate dehydrogenase: Hbor_09930. Alternatively: Isocitrate + NADP+ <=> 2-Oxoglutarate + CO2 + NADPH + H+ (R00267, EC 1.1.1.42). Catalysed by isocitrate dehydrogenase: Hbor_09930.
(4) 2-Oxoglutarate + Enzyme N6-(lipoyl)lysine => [Dihydrolipoyllysine-residue succinyltransferase] S-succinyldihydrolipoyllysine. Reaction R00621 then R03316 or R01700. No gene is listed for this step.
(5) [Dihydrolipoyllysine-residue succinyltransferase] S-succinyldihydrolipoyllysine <=> Succinyl-CoA + Enzyme N6-(dihydrolipoyl)lysine. Reaction R02570. No gene is listed for this step.
(6) Enzyme N6-(dihydrolipoyl)lysine <=> Enzyme N6-(lipoyl)lysine. Enzyme N6-(dihydrolipoyl)lysine + NAD+ <=> Enzyme N6-(lipoyl)lysine + NADH + H+ (R07618, EC 1.8.1.4). Catalysed by dihydrolipoyl dehydrogenase: Hbor_02940, Hbor_39890.
- Alternative to steps 4-5: 2-Oxoglutarate <=> Succinyl-CoA. 2 Reduced ferredoxin + Succinyl-CoA + CO2 + 2 H+ <=> 2 Oxidized ferredoxin + 2-Oxoglutarate + CoA (R01197, EC 1.2.7.11, 1.2.7.3). Catalysed by 2-oxoglutarate/2-oxoacid ferredoxin oxidoreductase subunit alpha: Hbor_23330; 2-oxoglutarate/2-oxoacid ferredoxin oxidoreductase subunit beta: Hbor_23340.
(7) Succinyl-CoA <=> Succinate. ATP + Succinate + CoA <=> ADP + Orthophosphate + Succinyl-CoA (R00405, EC 6.2.1.5). Catalysed by succinyl-CoA synthetase alpha subunit: Hbor_10970; succinyl-CoA synthetase beta subunit: Hbor_10980. Alternatively: Succinyl-CoA + Acetate <=> Acetyl-CoA + Succinate (R10343, EC 2.8.3.18). Catalysed by succinyl-CoA:acetate CoA-transferase: Hbor_35380.
(8) Succinate <=> Fumarate. Quinone + Succinate <=> Hydroquinone + Fumarate (R02164, EC 1.3.5.1). Catalysed by succinate dehydrogenase flavoprotein subunit: Hbor_12870; succinate dehydrogenase iron-sulfur subunit: Hbor_12880; succinate dehydrogenase cytochrome b subunit: Hbor_12900; succinate dehydrogenase membrane anchor subunit: Hbor_12890.
(9) Fumarate <=> (S)-Malate. (S)-Malate <=> Fumarate + H2O (R01082, EC 4.2.1.2). Catalysed by fumarate hydratase, class II: Hbor_14250.
(10) (S)-Malate <=> Oxaloacetate. (S)-Malate + NAD+ <=> Oxaloacetate + NADH + H+ (R00342, EC 1.1.1.37). Catalysed by malate dehydrogenase: Hbor_02300.

## Reaction sequence 2
(1) Pyruvate + Thiamin diphosphate => 2-(alpha-Hydroxyethyl)thiamine diphosphate. Pyruvate + Thiamin diphosphate <=> 2-(alpha-Hydroxyethyl)thiamine diphosphate + CO2 (R00014, EC 1.2.4.1). Catalysed by pyruvate dehydrogenase E1 component subunit alpha: Hbor_02970, Hbor_06460, Hbor_35260; pyruvate dehydrogenase E1 component subunit beta: Hbor_02960, Hbor_35250.
(2) 2-(alpha-Hydroxyethyl)thiamine diphosphate + Enzyme N6-(lipoyl)lysine <=> [Dihydrolipoyllysine-residue acetyltransferase] S-acetyldihydrolipoyllysine + Thiamin diphosphate (R03270, EC 1.2.4.1). Catalysed by pyruvate dehydrogenase E1 component subunit alpha: Hbor_02970, Hbor_06460, Hbor_35260; pyruvate dehydrogenase E1 component subunit beta: Hbor_02960, Hbor_35250.
(3) [Dihydrolipoyllysine-residue acetyltransferase] S-acetyldihydrolipoyllysine <=> Acetyl-CoA + Enzyme N6-(dihydrolipoyl)lysine. Acetyl-CoA + Enzyme N6-(dihydrolipoyl)lysine <=> CoA + [Dihydrolipoyllysine-residue acetyltransferase] S-acetyldihydrolipoyllysine (R02569, EC 2.3.1.12). Catalysed by pyruvate dehydrogenase E2 component (dihydrolipoyllysine-residue acetyltransferase): Hbor_02950.
- Alternative to steps 1-3: Pyruvate => Acetyl-CoA. Pyruvate + CoA + NAD+ <=> Acetyl-CoA + CO2 + NADH + H+ (R00209, EC 1.2.1.104). Catalysed by pyruvate dehydrogenase E1 component subunit alpha: Hbor_02970, Hbor_06460, Hbor_35260; pyruvate dehydrogenase E1 component subunit beta: Hbor_02960, Hbor_35250; dihydrolipoyl dehydrogenase: Hbor_02940, Hbor_39890; pyruvate dehydrogenase E2 component (dihydrolipoyllysine-residue acetyltransferase): Hbor_02950. Alternatively: 2 Reduced ferredoxin + Acetyl-CoA + CO2 + 2 H+ <=> 2 Oxidized ferredoxin + Pyruvate + CoA (R01196, EC 1.2.7.1, 1.2.7.11). Catalysed by pyruvate ferredoxin oxidoreductase alpha subunit: Hbor_19200; pyruvate ferredoxin oxidoreductase beta subunit: Hbor_19210; 2-oxoglutarate/2-oxoacid ferredoxin oxidoreductase subunit alpha: Hbor_23330; 2-oxoglutarate/2-oxoacid ferredoxin oxidoreductase subunit beta: Hbor_23340.
(4) Enzyme N6-(dihydrolipoyl)lysine <=> Enzyme N6-(lipoyl)lysine. Reaction R07618 (Hbor_02940, Hbor_39890), as in step 6 of reaction sequence 1.

Name of this pathway: Citrate cycle (TCA cycle) - Halogeometricum borinquense
KEGG pathway hbo00020
Class: Metabolism > Carbohydrate metabolism

## Modules complete in this genome
- Citrate cycle, first carbon oxidation, oxaloacetate => 2-oxoglutarate (M00010)
- Citrate cycle, second carbon oxidation, 2-oxoglutarate => oxaloacetate (M00011)
- Citrate cycle (TCA cycle, Krebs cycle) (M00009)
- Pyruvate oxidation, pyruvate => acetyl-CoA (M00307)
- Methylcitrate cycle (M00982)
